# Selenocompound metabolism - Chlamydia serpentis
KEGG pathway csee00450
Organism: Chlamydia serpentis (Prokaryotes > Bacteria > Chlamydiota > Chlamydia)
Derived from the reference map by orthology, which does not show that the pathway is active here.
Class: Metabolism > Metabolism of other amino acids

Reactions:
* L-Selenocysteine => L-Alanine + Hydrogen selenide. L-Selenocysteine + Reduced acceptor <=> Hydrogen selenide + L-Alanine + Acceptor (R03599, EC 4.4.1.16). Catalysed by cysteine desulfurase / selenocysteine lyase: sufS (C10C_0655).
* L-Selenomethionine => Selenomethionyl-tRNA(Met). ATP + L-Selenomethionine + tRNA(Met) <=> AMP + Diphosphate + Selenomethionyl-tRNA(Met) (R04773, EC 6.1.1.10). Catalysed by methionyl-tRNA synthetase: metG (C10C_0102).
* Selenite => Hydrogen selenide. Hydrogen selenide + 3 NADP+ + 3 H2O <=> Selenite + 3 NADPH + 5 H+ (R03596, EC 1.8.1.9). Catalysed by thioredoxin reductase (NADPH): trxB (C10C_0284).
* Methylselenic acid => Methaneselenol. 2 NADPH + 2 H+ + Methylselenic acid <=> 2 NADP+ + 2 H2O + Methaneselenol (R09372, EC 1.8.1.9). Catalysed by thioredoxin reductase (NADPH): trxB.
